Aminobenzoate degradation - Arthrobacter caoxuetaonis
KEGG pathway acao00627
Organism: Arthrobacter caoxuetaonis (Prokaryotes > Bacteria > Actinomycetota > Arthrobacter)
Projected from a reference pathway through KEGG orthologs, so not all of it need apply to this organism.
Class: Metabolism > Xenobiotics biodegradation and metabolism

Reactions:
* Benzoyl phosphate => Benzoate. Benzoyl phosphate + H2O <=> Benzoate + Orthophosphate (R01421, EC 3.6.1.7). Catalysed by acylphosphatase: NF551_05525.
* Vanillate => 3,4-Dihydroxybenzoate. Vanillate + Oxygen + NADH + H+ <=> 3,4-Dihydroxybenzoate + NAD+ + H2O + Formaldehyde (R05274, EC 1.14.13.82). Catalysed by vanillate monooxygenase: NF551_01670; vanillate monooxygenase ferredoxin subunit: NF551_01675.
* 3,4-Dihydroxybenzoate => 4-Carboxy-2-hydroxymuconate semialdehyde. 3,4-Dihydroxybenzoate + Oxygen <=> 4-Carboxy-2-hydroxymuconate semialdehyde (R01632, EC 1.13.11.8). Catalysed by protocatechuate 4,5-dioxygenase, alpha chain: NF551_03855; protocatechuate 4,5-dioxygenase, beta chain: NF551_03860.
* Vanillate => 3,4-Dihydroxybenzoate. Vanillate + Tetrahydrofolate <=> 3,4-Dihydroxybenzoate + 5-Methyltetrahydrofolate (R10136, EC 2.1.1.341). Catalysed by vanillate/3-O-methylgallate O-demethylase: NF551_03905, NF551_03950.
* 4-Hydroxybenzaldehyde => 4-Hydroxybenzoate. 4-Hydroxybenzaldehyde + NAD+ + H2O <=> 4-Hydroxybenzoate + NADH + H+ (R01293, EC 1.2.1.28). Catalysed by benzaldehyde dehydrogenase (NAD): NF551_02345, NF551_14795.
* 4-Hydroxyphenylglyoxylate => 4-Hydroxybenzaldehyde. 4-Hydroxyphenylglyoxylate <=> 4-Hydroxybenzaldehyde + CO2 (R02672, EC 4.1.1.7). Catalysed by benzoylformate decarboxylase: mdlC (NF551_03460).
* alpha-Oxo-benzeneacetic acid => Benzaldehyde. alpha-Oxo-benzeneacetic acid <=> Benzaldehyde + CO2 (R01764, EC 4.1.1.7). Catalysed by benzoylformate decarboxylase: mdlC.
* Benzaldehyde => Benzoate. Benzaldehyde + NAD+ + H2O <=> Benzoate + NADH + H+ (R01419, EC 1.2.1.28). Catalysed by benzaldehyde dehydrogenase (NAD): NF551_02345, NF551_14795.
* Phenol => Catechol. Phenol + Oxygen + NADPH + H+ <=> Catechol + NADP+ + H2O (R00815, EC 1.14.13.7). Catalysed by phenol 2-monooxygenase (NADPH): NF551_03620, NF551_07805.
* Thiobenzamide => Thiobenzamide S-oxide. Thiobenzamide + Oxygen + NADPH + H+ <=> Thiobenzamide S-oxide + NADP+ + H2O (R07836, EC 1.14.13.-). Catalysed by monooxygenase: NF551_01390.
* Thiobenzamide S-oxide => Thiobenzamide S,S-dioxide. Thiobenzamide S-oxide + NADPH + H+ + Oxygen <=> Thiobenzamide S,S-dioxide + NADP+ + H2O (R07837, EC 1.14.13.-). Catalysed by monooxygenase: NF551_01390.
* Benzamide => Benzoate. Benzamide + H2O <=> Benzoate + Ammonia (R05590, EC 3.5.1.4). Catalysed by amidase: NF551_00385, NF551_03565.
* 3-O-Methylgallate => 2-Pyrone-4,6-dicarboxylate. 3-O-Methylgallate + Oxygen <=> 2-Pyrone-4,6-dicarboxylate + Methanol (R04280, EC 1.13.11.8). Catalysed by protocatechuate 4,5-dioxygenase, alpha chain: NF551_03855; protocatechuate 4,5-dioxygenase, beta chain: NF551_03860.
* 3-O-Methylgallate => Gallate. 3-O-Methylgallate + Tetrahydrofolate <=> Gallate + 5-Methyltetrahydrofolate (R09271, EC 2.1.1.341). Catalysed by vanillate/3-O-methylgallate O-demethylase: NF551_03905, NF551_03950.
* Gallate => (1E)-4-Oxobut-1-ene-1,2,4-tricarboxylate. Gallate + Oxygen <=> (1E)-4-Oxobut-1-ene-1,2,4-tricarboxylate (R09565, EC 1.13.11.8). Catalysed by protocatechuate 4,5-dioxygenase, alpha chain: NF551_03855; protocatechuate 4,5-dioxygenase, beta chain: NF551_03860.
* 3-O-Methylgallate => 4-Carboxy-2-hydroxy-6-methoxy-6-oxohexa-2,4-dienoate. 3-O-Methylgallate + Oxygen <=> 4-Carboxy-2-hydroxy-6-methoxy-6-oxohexa-2,4-dienoate (R09272, EC 1.13.11.8). Catalysed by protocatechuate 4,5-dioxygenase, alpha chain: NF551_03855; protocatechuate 4,5-dioxygenase, beta chain: NF551_03860.
